FANhyb_icon00002702_a.1.g00001.1 targets
Fragaria x ananassa, PlantRegMap

Method: promoter scan with the factor's binding motif, no further support

Genes with the motif in their promoter (431):
FANhyb_rscf00000173.1.g00014.1, FANhyb_icon00003761_a.1.g00001.1, FANhyb_rscf00005980.1.g00001.1, FANhyb_rscf00000216.1.g00007.1, FANhyb_rscf00000367.1.g00007.1, FANhyb_icon00006682_a.1.g00001.1, FANhyb_rscf00000275.1.g00011.1, FANhyb_rscf00001313.1.g00005.1, FANhyb_icon00011106_a.1.g00001.1, FANhyb_rscf00006330.1.g00001.1, FANhyb_rscf00003941.1.g00001.1, FANhyb_rscf00000506.1.g00003.1, FANhyb_rscf00000567.1.g00003.1, FANhyb_rscf00000766.1.g00002.1, FANhyb_icon00044715_a.1.g00001.1, FANhyb_rscf00000304.1.g00009.1, FANhyb_icon19767045_s.1.g00001.1, FANhyb_rscf00000030.1.g00020.1, FANhyb_rscf00001237.1.g00002.1, FANhyb_iscf00383834_s.1.g00001.1, FANhyb_rscf00000726.1.g00005.1, FANhyb_icon00001126_a.1.g00001.1, FANhyb_rscf00000047.1.g00008.1, FANhyb_icon00008866_a.1.g00001.1, FANhyb_rscf00000359.1.g00003.1,
FANhyb_rscf00001409.1.g00002.1, FANhyb_icon14201429_r.1.g00001.1, FANhyb_icon15300031_s.1.g00001.1, FANhyb_icon00012861_a.1.g00001.1, FANhyb_rscf00005489.1.g00001.1, FANhyb_icon14829387_r.1.g00001.1, FANhyb_rscf00001283.1.g00002.1, FANhyb_rscf00001776.1.g00003.1, FANhyb_icon00012183_a.1.g00001.1, FANhyb_rscf00006136.1.g00001.1, FANhyb_rscf00000350.1.g00004.1, FANhyb_icon19447309_s.1.g00001.1, FANhyb_rscf00000065.1.g00009.1, FANhyb_rscf00000021.1.g00028.1, FANhyb_rscf00000547.1.g00001.1, FANhyb_rscf00000443.1.g00007.1, FANhyb_rscf00000216.1.g00018.1, FANhyb_rscf00000489.1.g00004.1, FANhyb_icon20523303_s.1.g00001.1, FANhyb_rscf00000129.1.g00004.1, FANhyb_rscf00001065.1.g00007.1, FANhyb_rscf00006169.1.g00001.1, FANhyb_rscf00005674.1.g00001.1, FANhyb_rscf00005192.1.g00002.1, FANhyb_rscf00000078.1.g00002.1,
FANhyb_rscf00006285.1.g00001.1, FANhyb_icon00024804_a.1.g00001.1, FANhyb_rscf00000224.1.g00002.1, FANhyb_rscf00005594.1.g00002.1, FANhyb_rscf00000499.1.g00006.1, FANhyb_icon00012551_a.1.g00001.1, FANhyb_rscf00000128.1.g00009.1, FANhyb_rscf00000277.1.g00010.1, FANhyb_rscf00006830.1.g00001.1, FANhyb_icon15941146_s.1.g00001.1, FANhyb_rscf00000235.1.g00012.1, FANhyb_rscf00001947.1.g00002.1, FANhyb_icon00006258_a.1.g00001.1, FANhyb_rscf00003037.1.g00001.1, FANhyb_rscf00001069.1.g00005.1, FANhyb_rscf00000448.1.g00006.1, FANhyb_rscf00000120.1.g00011.1, FANhyb_rscf00000057.1.g00005.1, FANhyb_rscf00000252.1.g00001.1, FANhyb_rscf00000008.1.g00045.1, FANhyb_rscf00000033.1.g00019.1, FANhyb_icon00039194_a.1.g00001.1, FANhyb_rscf00000690.1.g00003.1, FANhyb_rscf00002557.1.g00001.1, FANhyb_rscf00000021.1.g00017.1,
FANhyb_rscf00000662.1.g00009.1, FANhyb_rscf00000413.1.g00006.1, FANhyb_rscf00000261.1.g00012.1, FANhyb_icon00018805_a.1.g00001.1, FANhyb_rscf00000002.1.g00047.1, FANhyb_rscf00001536.1.g00002.1, FANhyb_rscf00000208.1.g00004.1, FANhyb_rscf00000480.1.g00006.1, FANhyb_rscf00000415.1.g00004.1, FANhyb_icon00000153_a.1.g00001.1, FANhyb_rscf00000036.1.g00029.1, FANhyb_rscf00004347.1.g00001.1, FANhyb_icon00003490_a.1.g00001.1, FANhyb_rscf00001717.1.g00002.1, FANhyb_icon00039287_a.1.g00001.1, FANhyb_rscf00000295.1.g00001.1, FANhyb_rscf00000118.1.g00002.1, FANhyb_icon00027368_a.1.g00001.1, FANhyb_rscf00000037.1.g00032.1, FANhyb_rscf00000121.1.g00009.1, FANhyb_icon14678525_r.1.g00001.1, FANhyb_rscf00000035.1.g00006.1, FANhyb_icon00004838_a.1.g00001.1, FANhyb_rscf00000271.1.g00005.1, FANhyb_rscf00000053.1.g00003.1,
FANhyb_icon00022281_a.1.g00001.1, FANhyb_rscf00000183.1.g00006.1, FANhyb_icon16392037_o.1.g00001.1, FANhyb_rscf00000397.1.g00004.1, FANhyb_icon00013701_a.1.g00001.1, FANhyb_rscf00000383.1.g00003.1, FANhyb_icon00000567_a.1.g00001.1, FANhyb_rscf00000573.1.g00010.1, FANhyb_rscf00000313.1.g00001.1, FANhyb_rscf00000986.1.g00002.1, FANhyb_rscf00002818.1.g00002.1, FANhyb_rscf00001837.1.g00001.1, FANhyb_rscf00000498.1.g00007.1, FANhyb_icon00009904_a.1.g00001.1, FANhyb_icon00000310_a.1.g00001.1, FANhyb_rscf00001776.1.g00004.1, FANhyb_rscf00000166.1.g00002.1, FANhyb_rscf00001522.1.g00002.1, FANhyb_icon20727188_s.1.g00001.1, FANhyb_rscf00001758.1.g00001.1, FANhyb_rscf00000033.1.g00006.1, FANhyb_rscf00000221.1.g00009.1, FANhyb_icon00022167_a.1.g00001.1, FANhyb_icon16235953_o.1.g00001.1, FANhyb_rscf00000995.1.g00007.1,
FANhyb_icon00012005_a.1.g00001.1, FANhyb_rscf00000530.1.g00012.1, FANhyb_icon00000085_a.1.g00001.1, FANhyb_icon00009138_a.1.g00001.1, FANhyb_rscf00002316.1.g00001.1, FANhyb_rscf00002784.1.g00001.1, FANhyb_rscf00000106.1.g00014.1, FANhyb_rscf00000459.1.g00004.1, FANhyb_icon00040343_a.1.g00001.1, FANhyb_rscf00004560.1.g00001.1, FANhyb_rscf00000142.1.g00004.1, FANhyb_rscf00003154.1.g00002.1, FANhyb_rscf00003037.1.g00002.1, FANhyb_rscf00000182.1.g00014.1, FANhyb_icon00008321_a.1.g00001.1, FANhyb_icon13346029_r.1.g00001.1, FANhyb_icon14378649_r.1.g00001.1, FANhyb_rscf00000484.1.g00005.1, FANhyb_icon19138465_s.1.g00001.1, FANhyb_rscf00000467.1.g00009.1, FANhyb_rscf00003587.1.g00001.1, FANhyb_rscf00000009.1.g00003.1, FANhyb_rscf00004189.1.g00001.1, FANhyb_icon00000060_a.1.g00001.1, FANhyb_rscf00000438.1.g00007.1,
FANhyb_icon00041673_a.1.g00001.1, FANhyb_icon00000974_a.1.g00001.1, FANhyb_icon00003416_a.1.g00001.1, FANhyb_icon00022873_a.1.g00001.1, FANhyb_rscf00000520.1.g00006.1, FANhyb_icon00058880_a.1.g00001.1, FANhyb_icon00035128_a.1.g00001.1, FANhyb_rscf00000682.1.g00001.1, FANhyb_rscf00000427.1.g00007.1, FANhyb_rscf00000012.1.g00020.1, FANhyb_rscf00006356.1.g00001.1, FANhyb_rscf00002313.1.g00001.1, FANhyb_rscf00000480.1.g00002.1, FANhyb_icon15857340_o.1.g00001.1, FANhyb_icon19490893_s.1.g00001.1, FANhyb_rscf00000066.1.g00009.1, FANhyb_rscf00000161.1.g00017.1, FANhyb_rscf00001393.1.g00002.1, FANhyb_rscf00000490.1.g00006.1, FANhyb_rscf00004107.1.g00001.1, FANhyb_rscf00001536.1.g00003.1, FANhyb_rscf00007300.1.g00001.1, FANhyb_icon00004712_a.1.g00001.1, FANhyb_rscf00001055.1.g00002.1, FANhyb_rscf00000057.1.g00018.1,
FANhyb_rscf00000022.1.g00024.1, FANhyb_icon17864239_o.1.g00001.1, FANhyb_rscf00001583.1.g00004.1, FANhyb_icon00019636_a.1.g00001.1, FANhyb_rscf00000350.1.g00003.1, FANhyb_rscf00002309.1.g00001.1, FANhyb_rscf00000424.1.g00004.1, FANhyb_rscf00003248.1.g00001.1, FANhyb_icon00002088_a.1.g00002.1, FANhyb_rscf00000658.1.g00008.1, FANhyb_icon20283675_s.1.g00001.1, FANhyb_rscf00000327.1.g00006.1, FANhyb_icon00038810_a.1.g00001.1, FANhyb_rscf00000071.1.g00005.1, FANhyb_icon20618936_s.1.g00001.1, FANhyb_icon00001700_a.1.g00001.1, FANhyb_icon19419043_s.1.g00001.1, FANhyb_rscf00001372.1.g00002.1, FANhyb_icon19980745_s.1.g00001.1, FANhyb_icon00037931_a.1.g00001.1, FANhyb_rscf00000168.1.g00004.1, FANhyb_icon00015548_a.1.g00001.1, FANhyb_rscf00001572.1.g00002.1, FANhyb_icon14201431_r.1.g00001.1, FANhyb_icon00017373_a.1.g00001.1,
FANhyb_icon00006270_a.1.g00001.1, FANhyb_icon00009527_a.1.g00001.1, FANhyb_rscf00001033.1.g00002.1, FANhyb_rscf00000180.1.g00011.1, FANhyb_icon00010553_a.1.g00001.1, FANhyb_icon18684713_s.1.g00001.1, FANhyb_iscf00299194_1_r.1.g00001.1, FANhyb_rscf00000235.1.g00005.1, FANhyb_rscf00000614.1.g00007.1, FANhyb_rscf00001095.1.g00004.1, FANhyb_rscf00000113.1.g00010.1, FANhyb_rscf00002392.1.g00002.1, FANhyb_icon14285847_r.1.g00001.1, FANhyb_rscf00000426.1.g00008.1, FANhyb_rscf00004625.1.g00001.1, FANhyb_rscf00000053.1.g00004.1, FANhyb_rscf00002863.1.g00001.1, FANhyb_rscf00000656.1.g00005.1, FANhyb_rscf00000095.1.g00012.1, FANhyb_rscf00000002.1.g00046.1, FANhyb_rscf00000715.1.g00005.1, FANhyb_icon14880947_s.1.g00001.1, FANhyb_icon00044587_a.1.g00001.1, FANhyb_rscf00000361.1.g00006.1, FANhyb_icon20561492_s.1.g00001.1,
FANhyb_rscf00001370.1.g00001.1, FANhyb_rscf00000075.1.g00020.1, FANhyb_icon00004534_a.1.g00001.1, FANhyb_rscf00000938.1.g00001.1, FANhyb_icon00015450_a.1.g00001.1, FANhyb_icon00002361_a.1.g00001.1, FANhyb_rscf00000292.1.g00004.1, FANhyb_icon18404061_o.1.g00001.1, FANhyb_rscf00000056.1.g00006.1, FANhyb_icon00047543_a.1.g00001.1, FANhyb_rscf00000254.1.g00011.1, FANhyb_rscf00000729.1.g00003.1, FANhyb_rscf00000026.1.g00003.1, FANhyb_rscf00000381.1.g00010.1, FANhyb_rscf00003657.1.g00001.1, FANhyb_rscf00001151.1.g00003.1, FANhyb_rscf00000560.1.g00003.1, FANhyb_rscf00000294.1.g00011.1, FANhyb_rscf00000266.1.g00009.1, FANhyb_rscf00000316.1.g00005.1, FANhyb_rscf00001193.1.g00005.1, FANhyb_rscf00000569.1.g00001.1, FANhyb_rscf00000533.1.g00009.1, FANhyb_rscf00001766.1.g00002.1, FANhyb_rscf00000300.1.g00010.1,
FANhyb_icon00007718_a.1.g00001.1, FANhyb_rscf00000438.1.g00008.1, FANhyb_icon00045600_a.1.g00001.1, FANhyb_icon00024151_a.1.g00001.1, FANhyb_icon13556531_r.1.g00001.1, FANhyb_rscf00000647.1.g00006.1, FANhyb_rscf00001597.1.g00002.1, FANhyb_rscf00000250.1.g00003.1, FANhyb_icon00023723_a.1.g00001.1, FANhyb_rscf00000476.1.g00002.1, FANhyb_icon00001436_a.1.g00001.1, FANhyb_rscf00000850.1.g00003.1, FANhyb_rscf00000507.1.g00003.1, FANhyb_rscf00007178.1.g00001.1, FANhyb_rscf00000542.1.g00003.1, FANhyb_rscf00000336.1.g00007.1, FANhyb_icon00034119_a.1.g00001.1, FANhyb_icon00049730_a.1.g00001.1, FANhyb_icon00004302_a.1.g00001.1, FANhyb_icon00003058_a.1.g00001.1, FANhyb_rscf00000067.1.g00011.1, FANhyb_icon13814403_r.1.g00001.1, FANhyb_rscf00000185.1.g00015.1, FANhyb_rscf00000516.1.g00001.1, FANhyb_icon00045909_a.1.g00001.1,
FANhyb_icon13546775_r.1.g00001.1, FANhyb_rscf00001263.1.g00001.1, FANhyb_icon16090609_s.1.g00001.1, FANhyb_rscf00005401.1.g00001.1, FANhyb_rscf00000120.1.g00010.1, FANhyb_rscf00000149.1.g00019.1, FANhyb_rscf00003565.1.g00001.1, FANhyb_rscf00000835.1.g00002.1, FANhyb_rscf00001377.1.g00002.1, FANhyb_rscf00000331.1.g00014.1, FANhyb_rscf00000361.1.g00005.1, FANhyb_rscf00000235.1.g00006.1, FANhyb_rscf00000297.1.g00007.1, FANhyb_rscf00000096.1.g00016.1, FANhyb_rscf00001348.1.g00002.1, FANhyb_rscf00000341.1.g00005.1, FANhyb_iscf00351964_s.1.g00001.1, FANhyb_icon00004042_a.1.g00001.1, FANhyb_rscf00001110.1.g00003.1, FANhyb_rscf00000474.1.g00009.1, FANhyb_rscf00000054.1.g00013.1, FANhyb_icon00030162_a.1.g00001.1, FANhyb_icon19224929_o.1.g00001.1, FANhyb_rscf00000165.1.g00003.1, FANhyb_rscf00000036.1.g00023.1,
FANhyb_rscf00000776.1.g00005.1, FANhyb_icon20420417_s.1.g00001.1, FANhyb_rscf00000724.1.g00004.1, FANhyb_rscf00000579.1.g00007.1, FANhyb_icon00006697_a.1.g00001.1, FANhyb_rscf00000510.1.g00003.1, FANhyb_icon19095119_o.1.g00001.1, FANhyb_rscf00003341.1.g00002.1, FANhyb_rscf00000061.1.g00016.1, FANhyb_rscf00000201.1.g00003.1, FANhyb_rscf00000624.1.g00001.1, FANhyb_rscf00000909.1.g00008.1, FANhyb_rscf00003193.1.g00001.1, FANhyb_rscf00000118.1.g00003.1, FANhyb_icon00004345_a.1.g00001.1, FANhyb_rscf00000176.1.g00013.1, FANhyb_icon00004563_a.1.g00001.1, FANhyb_rscf00002313.1.g00002.1, FANhyb_icon00020200_a.1.g00001.1, FANhyb_icon00002088_a.1.g00001.1, FANhyb_icon14348503_r.1.g00001.1, FANhyb_rscf00001704.1.g00002.1, FANhyb_icon00010979_a.1.g00001.1, FANhyb_icon00000591_a.1.g00001.1, FANhyb_rscf00000445.1.g00002.1,
FANhyb_rscf00000042.1.g00011.1, FANhyb_rscf00002422.1.g00002.1, FANhyb_rscf00006415.1.g00001.1, FANhyb_rscf00002190.1.g00001.1, FANhyb_icon20216683_s.1.g00001.1, FANhyb_rscf00002281.1.g00002.1, FANhyb_rscf00000065.1.g00008.1, FANhyb_rscf00000075.1.g00021.1, FANhyb_icon00010122_a.1.g00001.1, FANhyb_rscf00000830.1.g00001.1, FANhyb_rscf00000068.1.g00007.1, FANhyb_rscf00000291.1.g00002.1, FANhyb_rscf00000247.1.g00012.1, FANhyb_icon00009937_a.1.g00001.1, FANhyb_icon00026050_a.1.g00001.1, FANhyb_rscf00000010.1.g00033.1, FANhyb_rscf00000033.1.g00008.1, FANhyb_icon00047253_a.1.g00001.1, FANhyb_rscf00000484.1.g00003.1, FANhyb_rscf00001055.1.g00003.1, FANhyb_rscf00002361.1.g00001.1, FANhyb_rscf00000007.1.g00034.1, FANhyb_icon00002348_a.1.g00001.1, FANhyb_rscf00000510.1.g00002.1, FANhyb_rscf00000632.1.g00003.1,
FANhyb_icon17902829_o.1.g00001.1, FANhyb_rscf00002190.1.g00002.1, FANhyb_rscf00006330.1.g00002.1, FANhyb_rscf00002418.1.g00001.1, FANhyb_icon00011233_a.1.g00001.1, FANhyb_rscf00004674.1.g00001.1, FANhyb_rscf00000415.1.g00005.1, FANhyb_rscf00005595.1.g00001.1, FANhyb_rscf00000255.1.g00006.1, FANhyb_icon00033770_a.1.g00001.1, FANhyb_icon00001250_a.1.g00001.1, FANhyb_rscf00003544.1.g00001.1, FANhyb_icon00038233_a.1.g00001.1, FANhyb_rscf00000043.1.g00007.1, FANhyb_rscf00001244.1.g00002.1, FANhyb_icon00006524_a.1.g00001.1, FANhyb_rscf00000271.1.g00006.1, FANhyb_icon14692589_r.1.g00001.1, FANhyb_rscf00000066.1.g00010.1, FANhyb_rscf00001110.1.g00004.1, FANhyb_rscf00000257.1.g00003.1, FANhyb_rscf00000277.1.g00002.1, FANhyb_icon00012079_a.1.g00001.1, FANhyb_rscf00000068.1.g00008.1, FANhyb_rscf00000778.1.g00001.1,
FANhyb_rscf00003341.1.g00001.1, FANhyb_rscf00002288.1.g00001.1, FANhyb_rscf00000515.1.g00006.1, FANhyb_icon00027642_a.1.g00001.1, FANhyb_rscf00000129.1.g00015.1, FANhyb_icon00006058_a.1.g00001.1, FANhyb_rscf00000502.1.g00004.1, FANhyb_rscf00000409.1.g00003.1, FANhyb_rscf00003451.1.g00002.1, FANhyb_icon00033695_a.1.g00001.1, FANhyb_rscf00000047.1.g00003.1, FANhyb_rscf00001381.1.g00001.1, FANhyb_rscf00004393.1.g00001.1, FANhyb_rscf00004921.1.g00001.1, FANhyb_rscf00000284.1.g00002.1, FANhyb_rscf00000022.1.g00018.1, FANhyb_rscf00000067.1.g00025.1, FANhyb_rscf00000068.1.g00002.1, FANhyb_rscf00002566.1.g00001.1, FANhyb_icon19739147_s.1.g00001.1, FANhyb_rscf00001041.1.g00006.1, FANhyb_rscf00001053.1.g00005.1, FANhyb_rscf00000698.1.g00005.1, FANhyb_rscf00000020.1.g00013.1, FANhyb_rscf00004162.1.g00001.1,
FANhyb_icon00009541_a.1.g00001.1, FANhyb_icon00027805_a.1.g00001.1, FANhyb_rscf00001495.1.g00002.1, FANhyb_rscf00001336.1.g00002.1, FANhyb_rscf00001524.1.g00002.1, FANhyb_rscf00000343.1.g00001.1, FANhyb_rscf00002677.1.g00002.1, FANhyb_icon00001367_a.1.g00001.1, FANhyb_rscf00000157.1.g00002.1, FANhyb_icon14953109_s.1.g00001.1, FANhyb_rscf00001879.1.g00002.1, FANhyb_rscf00000251.1.g00004.1, FANhyb_icon00032673_a.1.g00001.1, FANhyb_rscf00000129.1.g00014.1, FANhyb_rscf00000960.1.g00001.1, FANhyb_icon00001741_a.1.g00001.1, FANhyb_icon14042779_r.1.g00001.1, FANhyb_rscf00000604.1.g00007.1, FANhyb_rscf00000042.1.g00019.1, FANhyb_rscf00000090.1.g00009.1, FANhyb_rscf00000128.1.g00010.1, FANhyb_rscf00000047.1.g00004.1, FANhyb_rscf00000006.1.g00004.1, FANhyb_rscf00002557.1.g00002.1, FANhyb_rscf00000658.1.g00009.1,
FANhyb_rscf00000751.1.g00005.1, FANhyb_icon00006958_a.1.g00001.1, FANhyb_rscf00000194.1.g00002.1, FANhyb_rscf00000578.1.g00005.1, FANhyb_rscf00000106.1.g00013.1, FANhyb_icon16433079_s.1.g00001.1
